Organism: Nitrospira japonica. Proteins placed by automatic annotation (unreviewed entries).

Member: ribonucleoside-diphosphate reductase (EC 1.17.4.1). Genes: nrdA (NSJP_1688, A0A1W1I4C9), NSJP_1689 (A0A1W1I4J5), nrdZ (NSJP_2635, A0A1W1I706)
  a 2'-deoxyribonucleoside 5'-diphosphate + [thioredoxin]-disulfide + H2O = a ribonucleoside 5'-diphosphate + [thioredoxin]-dithiol [RHEA:23252]

Pathway: DNA replication (genetic information processing) in Nitrospira japonica.
